Pathway: Citrate cycle (TCA cycle) - Archaeoglobus fulgidus DSM 8774
KEGG pathway afg00020
Organism: Archaeoglobus fulgidus DSM 8774 (Prokaryotes > Archaea > Methanobacteriota > Archaeoglobus)
Projected from a reference pathway through KEGG orthologs, so not all of it need apply to this organism.
Class: Metabolism > Carbohydrate metabolism

The citrate cycle (TCA cycle, Krebs cycle) is an important aerobic pathway for the final steps of the oxidation of carbohydrates and fatty acids. The cycle starts with acetyl-CoA, the activated form of acetate, derived from glycolysis and pyruvate oxidation for carbohydrates and from beta oxidation of fatty acids. The two-carbon acetyl group in acetyl-CoA is transferred to the four-carbon compound of oxaloacetate to form the six-carbon compound of citrate. In a series of reactions two carbons in citrate are oxidized to CO2 and the reaction pathway supplies NADH for use in the oxidative phosphorylation and other metabolic processes. The pathway also supplies important precursor metabolites including 2-oxoglutarate. At the end of the cycle the remaining four-carbon part is transformed back to oxaloacetate. According to the genome sequence data, many organisms seem to lack genes for the full cycle, but contain genes for specific segments.

[Citrate cycle, second carbon oxidation, 2-oxoglutarate => oxaloacetate (module M00011, complete in this genome)]
1) 2-Oxoglutarate + Enzyme N6-(lipoyl)lysine => [Dihydrolipoyllysine-residue succinyltransferase] S-succinyldihydrolipoyllysine. Reaction R00621 then R03316 or R01700. No gene is listed for this step.
2) [Dihydrolipoyllysine-residue succinyltransferase] S-succinyldihydrolipoyllysine <=> Succinyl-CoA + Enzyme N6-(dihydrolipoyl)lysine. Reaction R02570. No gene is listed for this step.
3) Enzyme N6-(dihydrolipoyl)lysine <=> Enzyme N6-(lipoyl)lysine. Reaction R07618. No gene is listed for this step.
  Alternative to steps 1-2: 2-Oxoglutarate <=> Succinyl-CoA. 2 Reduced ferredoxin + Succinyl-CoA + CO2 + 2 H+ <=> 2 Oxidized ferredoxin + 2-Oxoglutarate + CoA (R01197, EC 1.2.7.11, 1.2.7.3). Catalysed by 2-oxoglutarate/2-oxoacid ferredoxin oxidoreductase subunit alpha: AFULGI_00004770, AFULGI_00008300; 2-oxoglutarate/2-oxoacid ferredoxin oxidoreductase subunit beta: AFULGI_00004760, AFULGI_00008310; 2-oxoglutarate ferredoxin oxidoreductase subunit delta: AFULGI_00004780; 2-oxoglutarate ferredoxin oxidoreductase subunit gamma: AFULGI_00004790.
4) Succinyl-CoA <=> Succinate. ATP + Succinate + CoA <=> ADP + Orthophosphate + Succinyl-CoA (R00405, EC 6.2.1.5). Catalysed by succinyl-CoA synthetase alpha subunit: AFULGI_00017930, AFULGI_00024560; succinyl-CoA synthetase beta subunit: AFULGI_00017940, AFULGI_00024570.
5) Succinate <=> Fumarate. Quinone + Succinate <=> Hydroquinone + Fumarate (R02164, EC 1.3.5.1). Catalysed by succinate dehydrogenase flavoprotein subunit: AFULGI_00007610; succinate dehydrogenase iron-sulfur subunit: AFULGI_00007620; succinate dehydrogenase cytochrome b subunit: AFULGI_00007630; succinate dehydrogenase membrane anchor subunit: AFULGI_00007640.
6) Fumarate <=> (S)-Malate. (S)-Malate <=> Fumarate + H2O (R01082, EC 4.2.1.2). Catalysed by fumarate hydratase subunit alpha: AFULGI_00011960; fumarate hydratase subunit beta: AFULGI_00011950.
7) (S)-Malate <=> Oxaloacetate. (S)-Malate + NAD+ <=> Oxaloacetate + NADH + H+ (R00342, EC 1.1.1.37). Catalysed by malate dehydrogenase: AFULGI_00009390.

[Citrate cycle (TCA cycle, Krebs cycle) (module M00009, partly present)]
1) Acetyl-CoA + Oxaloacetate <=> Citrate. Citrate + CoA <=> Acetyl-CoA + H2O + Oxaloacetate (R00351, EC 2.3.3.1, 2.3.3.5). Catalysed by citrate synthase: AFULGI_00014520.
2) Citrate <=> Isocitrate. Reaction R01325 then R01900 or R01324. No gene is listed for this step.
3) Isocitrate => 2-Oxoglutarate. Isocitrate + NADP+ <=> Oxalosuccinate + NADPH + H+ (R01899, EC 1.1.1.42). Catalysed by isocitrate dehydrogenase: AFULGI_00007260. Then: Oxalosuccinate <=> 2-Oxoglutarate + CO2 (R00268, EC 1.1.1.42). Catalysed by isocitrate dehydrogenase: AFULGI_00007260. Alternatively: Isocitrate + NADP+ <=> 2-Oxoglutarate + CO2 + NADPH + H+ (R00267, EC 1.1.1.42). Catalysed by isocitrate dehydrogenase: AFULGI_00007260.
4) 2-Oxoglutarate + Enzyme N6-(lipoyl)lysine => [Dihydrolipoyllysine-residue succinyltransferase] S-succinyldihydrolipoyllysine. Reaction R00621 then R03316 or R01700. No gene is listed for this step.
5) [Dihydrolipoyllysine-residue succinyltransferase] S-succinyldihydrolipoyllysine <=> Succinyl-CoA + Enzyme N6-(dihydrolipoyl)lysine. Reaction R02570. No gene is listed for this step.
6) Enzyme N6-(dihydrolipoyl)lysine <=> Enzyme N6-(lipoyl)lysine. Reaction R07618. No gene is listed for this step.
  Alternative to steps 4-5: 2-Oxoglutarate <=> Succinyl-CoA. Reaction R01197 (AFULGI_00004770, AFULGI_00008300, AFULGI_00004760, AFULGI_00008310, AFULGI_00004780, AFULGI_00004790), as in the alternative to steps 1-2 of module M00011.
7) Succinyl-CoA <=> Succinate. Reaction R00405 (AFULGI_00017930, AFULGI_00024560, AFULGI_00017940, AFULGI_00024570), as in step 4 of module M00011.
8) Succinate <=> Fumarate. Reaction R02164 (AFULGI_00007610, AFULGI_00007620, AFULGI_00007630, AFULGI_00007640), as in step 5 of module M00011.
9) Fumarate <=> (S)-Malate. Reaction R01082 (AFULGI_00011960, AFULGI_00011950), as in step 6 of module M00011.
10) (S)-Malate <=> Oxaloacetate. Reaction R00342 (AFULGI_00009390), as in step 7 of module M00011.

[Further reactions]
  Pyruvate <=> Acetyl-CoA. 2 Reduced ferredoxin + Acetyl-CoA + CO2 + 2 H+ <=> 2 Oxidized ferredoxin + Pyruvate + CoA (R01196, EC 1.2.7.1, 1.2.7.11). Catalysed by pyruvate ferredoxin oxidoreductase alpha subunit: AFULGI_00019500, AFULGI_00023210; pyruvate ferredoxin oxidoreductase beta subunit: AFULGI_00019510, AFULGI_00023200; pyruvate ferredoxin oxidoreductase delta subunit: AFULGI_00019490, AFULGI_00023220; pyruvate ferredoxin oxidoreductase gamma subunit: AFULGI_00019480, AFULGI_00023230; 2-oxoglutarate/2-oxoacid ferredoxin oxidoreductase subunit alpha: AFULGI_00004770, AFULGI_00008300; 2-oxoglutarate/2-oxoacid ferredoxin oxidoreductase subunit beta: AFULGI_00004760, AFULGI_00008310.
  Pyruvate => Oxaloacetate. ATP + Pyruvate + HCO3- <=> ADP + Orthophosphate + Oxaloacetate (R00344, EC 6.4.1.1). Catalysed by pyruvate carboxylase subunit A: AFULGI_00002060; pyruvate carboxylase subunit B: AFULGI_00013500.

[Compounds on the reference map, across all species]
Pyruvate; Acetyl-CoA; 2-Oxoglutarate; Oxaloacetate; Succinate; Thiamin diphosphate; Phosphoenolpyruvate; Succinyl-CoA; Fumarate; (S)-Malate; Citrate; Isocitrate; cis-Aconitate; 2-(alpha-Hydroxyethyl)thiamine diphosphate; Oxalosuccinate; 3-Carboxy-1-hydroxypropyl-ThPP; Enzyme N6-(lipoyl)lysine; Enzyme N6-(dihydrolipoyl)lysine; [Dihydrolipoyllysine-residue succinyltransferase] S-succinyldihydrolipoyllysine; [Dihydrolipoyllysine-residue acetyltransferase] S-acetyldihydrolipoyllysine

[Modules complete in this genome]
  Citrate cycle, second carbon oxidation, 2-oxoglutarate => oxaloacetate (M00011)
  Pyruvate oxidation, pyruvate => acetyl-CoA (M00307)

[Related pathways]
  Glycolysis / Gluconeogenesis; Fatty acid biosynthesis; Fatty acid degradation; Oxidative phosphorylation; Arginine biosynthesis; Alanine, aspartate and glutamate metabolism; Valine, leucine and isoleucine degradation; Tyrosine metabolism; D-Amino acid metabolism; Glyoxylate and dicarboxylate metabolism
